Organism: Seonamhaeicola aphaedonensis. Proteins placed by automatic annotation (unreviewed entries).

Sub-pathway: GDP-L-fucose from GDP-alpha-D-mannose
Step 2 of 2: GDP-L-fucose synthase (EC 1.1.1.271). Genes: fcl (DFQ02_103275, A0A3D9HHM8)
  GDP-beta-L-fucose + NADP(+) = GDP-4-dehydro-alpha-D-rhamnose + NADPH + H(+) [RHEA:18885]

Pathway: GDP-L-fucose biosynthesis via de novo pathway (nucleotide-sugar biosynthesis) in Seonamhaeicola aphaedonensis.
